ecModel_batch_improved (Yeast-Species-GEMs, ec_Schizosaccharomyces_pombe_GEM): MAPK signaling pathway - yeast
Organism: Schizosaccharomyces pombe
59 reactions and 13 genes.

1. 1,3-beta-glucan synthase (arm) (arm_r_0005)
   UDP-D-glucose -> pmet_r_0005  (cytoplasm)
   Genes: (BGS3_SCHPO and ELOH1_SCHPO) or (BGS2_SCHPO and ELOH1_SCHPO) or (BGS4_SCHPO and ELOH1_SCHPO) or (BGS1_SCHPO and ELOH1_SCHPO) or BGS3_SCHPO or BGS2_SCHPO or BGS4_SCHPO or BGS1_SCHPO

2. 1,3-beta-glucan synthase (No1) (r_0005No1)
   pmet_r_0005 [cytoplasm] + 5.3385e-06 prot_Q9P377 [cytoplasm] + 5.3385e-06 prot_Q9UTF7 [cytoplasm] -> (1->3)-beta-D-glucan [cell envelope] + H+ [cytoplasm] + UDP [cytoplasm]
   Genes: BGS3_SCHPO and ELOH1_SCHPO

3. 1,3-beta-glucan synthase (No2) (r_0005No2)
   pmet_r_0005 [cytoplasm] + 5.3385e-06 prot_Q9UTF7 [cytoplasm] + 5.3385e-06 prot_O13967 [cytoplasm] -> (1->3)-beta-D-glucan [cell envelope] + H+ [cytoplasm] + UDP [cytoplasm]
   Genes: BGS2_SCHPO and ELOH1_SCHPO

4. 1,3-beta-glucan synthase (No3) (r_0005No3)
   pmet_r_0005 [cytoplasm] + 5.3385e-06 prot_Q9UTF7 [cytoplasm] + 5.3385e-06 prot_O74475 [cytoplasm] -> (1->3)-beta-D-glucan [cell envelope] + H+ [cytoplasm] + UDP [cytoplasm]
   Genes: BGS4_SCHPO and ELOH1_SCHPO

5. 1,3-beta-glucan synthase (No4) (r_0005No4)
   pmet_r_0005 [cytoplasm] + 5.3385e-06 prot_Q9UTF7 [cytoplasm] + 5.3385e-06 prot_Q10287 [cytoplasm] -> (1->3)-beta-D-glucan [cell envelope] + H+ [cytoplasm] + UDP [cytoplasm]
   Genes: BGS1_SCHPO and ELOH1_SCHPO

6. 1,3-beta-glucan synthase (No5) (r_0005No5)
   pmet_r_0005 [cytoplasm] + 5.3385e-06 prot_Q9P377 [cytoplasm] -> (1->3)-beta-D-glucan [cell envelope] + H+ [cytoplasm] + UDP [cytoplasm]
   Genes: BGS3_SCHPO

7. 1,3-beta-glucan synthase (No6) (r_0005No6)
   pmet_r_0005 [cytoplasm] + 5.3385e-06 prot_O13967 [cytoplasm] -> (1->3)-beta-D-glucan [cell envelope] + H+ [cytoplasm] + UDP [cytoplasm]
   Genes: BGS2_SCHPO

8. 1,3-beta-glucan synthase (No7) (r_0005No7)
   pmet_r_0005 [cytoplasm] + 5.3385e-06 prot_O74475 [cytoplasm] -> (1->3)-beta-D-glucan [cell envelope] + H+ [cytoplasm] + UDP [cytoplasm]
   Genes: BGS4_SCHPO

9. 1,3-beta-glucan synthase (No8) (r_0005No8)
   pmet_r_0005 [cytoplasm] + 5.3385e-06 prot_Q10287 [cytoplasm] -> (1->3)-beta-D-glucan [cell envelope] + H+ [cytoplasm] + UDP [cytoplasm]
   Genes: BGS1_SCHPO

10. catalase (No1) (r_0256No1)
   2 hydrogen peroxide [peroxisome] + 2.2222e-09 prot_P55306 [cytoplasm] -> 2 H2O [peroxisome] + oxygen [peroxisome]
   Genes: CATA_SCHPO

11. glycerol-3-phosphate dehydrogenase (NAD) (arm) (arm_r_0491)
   dihydroxyacetone phosphate + H+ + NADH -> pmet_r_0491  (cytoplasm)
   Genes: GPD1_SCHPO or GPD2_SCHPO

12. glycerol-3-phosphate dehydrogenase (NAD) (No1) (r_0491No1)
   pmet_r_0491 + 7.1225e-07 prot_P21696 -> glycerol 3-phosphate + NAD  (cytoplasm)
   Genes: GPD1_SCHPO

13. glycerol-3-phosphate dehydrogenase (NAD) (No2) (r_0491No2)
   pmet_r_0491 + 7.1225e-07 prot_Q09845 -> glycerol 3-phosphate + NAD  (cytoplasm)
   Genes: GPD2_SCHPO

14. glycerol-3-phosphate dehydrogenase (NAD) (arm) (arm_r_0492)
   dihydroxyacetone phosphate + H+ + NADH -> pmet_r_0492  (mitochondrion)
   Genes: GPD1_SCHPO or GPD2_SCHPO

15. glycerol-3-phosphate dehydrogenase (NAD) (No1) (r_0492No1)
   7.1225e-07 prot_P21696 [cytoplasm] + pmet_r_0492 [mitochondrion] -> glycerol 3-phosphate [mitochondrion] + NAD [mitochondrion]
   Genes: GPD1_SCHPO

16. glycerol-3-phosphate dehydrogenase (NAD) (No2) (r_0492No2)
   7.1225e-07 prot_Q09845 [cytoplasm] + pmet_r_0492 [mitochondrion] -> glycerol 3-phosphate [mitochondrion] + NAD [mitochondrion]
   Genes: GPD2_SCHPO

17. L-lactaldehyde:NADP+ 1-oxidoreductase (arm) (arm_r_0688)
   H+ + methylglyoxal + NADPH -> pmet_r_0688  (cytoplasm)
   Genes: YAUB_SCHPO or YKJ7_SCHPO

18. L-lactaldehyde:NADP+ 1-oxidoreductase (No1) (r_0688No1)
   2.073e-05 prot_Q10166 + pmet_r_0688 -> (S)-lactaldehyde + NADP(+)  (cytoplasm)
   Genes: YAUB_SCHPO

19. L-lactaldehyde:NADP+ 1-oxidoreductase (No2) (r_0688No2)
   pmet_r_0688 + 7.716e-08 prot_Q9UT59 -> (S)-lactaldehyde + NADP(+)  (cytoplasm)
   Genes: YKJ7_SCHPO

20. phosphatidylinositol 4-kinase (1-16:0, 2-16:1), cell envelope (arm) (arm_r_2820)
   ATP + 1-phosphatidyl-1D-myo-inositol (1-16:0, 2-16:1) -> pmet_r_2820  (cell envelope)
   Genes: LSB6_SCHPO or STT4_SCHPO

21. phosphatidylinositol 4-kinase (1-16:0, 2-16:1), cell envelope (No1) (r_2820No1)
   pmet_r_2820 [cell envelope] + 0.00010028 prot_Q9UT42 [cytoplasm] -> H+ [cell envelope] + ADP [cell envelope] + 1-phosphatidyl-1D-myo-inositol 4-phosphate (1-16:0, 2-16:1) [cell envelope]
   Genes: LSB6_SCHPO

22. PI 4-P 5-kinase (1-16:0, 2-16:1), cell envelope (No1) (r_2868No1)
   ATP [cell envelope] + 1-phosphatidyl-1D-myo-inositol 4-phosphate (1-16:0, 2-16:1) [cell envelope] + 0.00015525 prot_O13853 [cytoplasm] -> H+ [cell envelope] + ADP [cell envelope] + 1-phosphatidyl-1D-myo-inositol 4,5-bisphosphate (1-16:0, 2-16:1) [cell envelope]
   Genes: ITS3_SCHPO

23. phosphatidylinositol 4-kinase (1-16:0, 2-16:1), cell envelope (No2) (r_2820No2)
   pmet_r_2820 [cell envelope] + 0.00010028 prot_Q9USR3 [cytoplasm] -> H+ [cell envelope] + ADP [cell envelope] + 1-phosphatidyl-1D-myo-inositol 4-phosphate (1-16:0, 2-16:1) [cell envelope]
   Genes: STT4_SCHPO

24. phosphatidylinositol 4-kinase (1-16:1, 2-16:1), cell envelope (arm) (arm_r_2821)
   ATP + 1-phosphatidyl-1D-myo-inositol (1-16:1, 2-16:1) -> pmet_r_2821  (cell envelope)
   Genes: LSB6_SCHPO or STT4_SCHPO

25. phosphatidylinositol 4-kinase (1-16:1, 2-16:1), cell envelope (No1) (r_2821No1)
   0.00010028 prot_Q9UT42 [cytoplasm] + pmet_r_2821 [cell envelope] -> H+ [cell envelope] + ADP [cell envelope] + 1-phosphatidyl-1D-myo-inositol 4-phosphate (1-16:1, 2-16:1) [cell envelope]
   Genes: LSB6_SCHPO

26. PI 4-P 5-kinase (1-16:1, 2-16:1), cell envelope (No1) (r_2869No1)
   ATP [cell envelope] + 1-phosphatidyl-1D-myo-inositol 4-phosphate (1-16:1, 2-16:1) [cell envelope] + 0.00015525 prot_O13853 [cytoplasm] -> H+ [cell envelope] + ADP [cell envelope] + 1-phosphatidyl-1D-myo-inositol 4,5-bisphosphate (1-16:1, 2-16:1) [cell envelope]
   Genes: ITS3_SCHPO

27. phosphatidylinositol 4-kinase (1-16:1, 2-16:1), cell envelope (No2) (r_2821No2)
   0.00010028 prot_Q9USR3 [cytoplasm] + pmet_r_2821 [cell envelope] -> H+ [cell envelope] + ADP [cell envelope] + 1-phosphatidyl-1D-myo-inositol 4-phosphate (1-16:1, 2-16:1) [cell envelope]
   Genes: STT4_SCHPO

28. phosphatidylinositol 4-kinase (1-18:0, 2-16:1), cell envelope (arm) (arm_r_2822)
   ATP + 1-phosphatidyl-1D-myo-inositol (1-18:0, 2-16:1) -> pmet_r_2822  (cell envelope)
   Genes: LSB6_SCHPO or STT4_SCHPO

29. phosphatidylinositol 4-kinase (1-18:0, 2-16:1), cell envelope (No1) (r_2822No1)
   0.00010028 prot_Q9UT42 [cytoplasm] + pmet_r_2822 [cell envelope] -> H+ [cell envelope] + ADP [cell envelope] + 1-phosphatidyl-1D-myo-inositol 4-phosphate (1-18:0, 2-16:1) [cell envelope]
   Genes: LSB6_SCHPO

30. PI 4-P 5-kinase (1-18:0, 2-16:1), cell envelope (No1) (r_2870No1)
   ATP [cell envelope] + 1-phosphatidyl-1D-myo-inositol 4-phosphate (1-18:0, 2-16:1) [cell envelope] + 0.00015525 prot_O13853 [cytoplasm] -> H+ [cell envelope] + ADP [cell envelope] + 1-phosphatidyl-1D-myo-inositol 4,5-bisphosphate (1-18:0, 2-16:1) [cell envelope]
   Genes: ITS3_SCHPO

31. phosphatidylinositol 4-kinase (1-18:0, 2-16:1), cell envelope (No2) (r_2822No2)
   0.00010028 prot_Q9USR3 [cytoplasm] + pmet_r_2822 [cell envelope] -> H+ [cell envelope] + ADP [cell envelope] + 1-phosphatidyl-1D-myo-inositol 4-phosphate (1-18:0, 2-16:1) [cell envelope]
   Genes: STT4_SCHPO

32. phosphatidylinositol 4-kinase (1-18:1, 2-16:1), cell envelope (arm) (arm_r_2823)
   ATP + 1-phosphatidyl-1D-myo-inositol (1-18:1, 2-16:1) -> pmet_r_2823  (cell envelope)
   Genes: LSB6_SCHPO or STT4_SCHPO

33. phosphatidylinositol 4-kinase (1-18:1, 2-16:1), cell envelope (No1) (r_2823No1)
   0.00010028 prot_Q9UT42 [cytoplasm] + pmet_r_2823 [cell envelope] -> H+ [cell envelope] + ADP [cell envelope] + 1-phosphatidyl-1D-myo-inositol 4-phosphate (1-18:1, 2-16:1) [cell envelope]
   Genes: LSB6_SCHPO

34. PI 4-P 5-kinase (1-18:1, 2-16:1), cell envelope (No1) (r_2871No1)
   ATP [cell envelope] + 1-phosphatidyl-1D-myo-inositol 4-phosphate (1-18:1, 2-16:1) [cell envelope] + 0.00015525 prot_O13853 [cytoplasm] -> H+ [cell envelope] + ADP [cell envelope] + 1-phosphatidyl-1D-myo-inositol 4,5-bisphosphate (1-18:1, 2-16:1) [cell envelope]
   Genes: ITS3_SCHPO

35. phosphatidylinositol 4-kinase (1-18:1, 2-16:1), cell envelope (No2) (r_2823No2)
   0.00010028 prot_Q9USR3 [cytoplasm] + pmet_r_2823 [cell envelope] -> H+ [cell envelope] + ADP [cell envelope] + 1-phosphatidyl-1D-myo-inositol 4-phosphate (1-18:1, 2-16:1) [cell envelope]
   Genes: STT4_SCHPO

36. phosphatidylinositol 4-kinase (1-16:0, 2-18:1), cell envelope (arm) (arm_r_2824)
   ATP + 1-phosphatidyl-1D-myo-inositol (1-16:0, 2-18:1) -> pmet_r_2824  (cell envelope)
   Genes: LSB6_SCHPO or STT4_SCHPO

37. phosphatidylinositol 4-kinase (1-16:0, 2-18:1), cell envelope (No1) (r_2824No1)
   0.00010028 prot_Q9UT42 [cytoplasm] + pmet_r_2824 [cell envelope] -> H+ [cell envelope] + ADP [cell envelope] + 1-phosphatidyl-1D-myo-inositol 4-phosphate (1-16:0, 2-18:1) [cell envelope]
   Genes: LSB6_SCHPO

38. PI 4-P 5-kinase (1-16:0, 2-18:1), cell envelope (No1) (r_2872No1)
   ATP [cell envelope] + 1-phosphatidyl-1D-myo-inositol 4-phosphate (1-16:0, 2-18:1) [cell envelope] + 0.00015525 prot_O13853 [cytoplasm] -> H+ [cell envelope] + ADP [cell envelope] + 1-phosphatidyl-1D-myo-inositol 4,5-bisphosphate (1-16:0, 2-18:1) [cell envelope]
   Genes: ITS3_SCHPO

39. phosphatidylinositol 4-kinase (1-16:0, 2-18:1), cell envelope (No2) (r_2824No2)
   0.00010028 prot_Q9USR3 [cytoplasm] + pmet_r_2824 [cell envelope] -> H+ [cell envelope] + ADP [cell envelope] + 1-phosphatidyl-1D-myo-inositol 4-phosphate (1-16:0, 2-18:1) [cell envelope]
   Genes: STT4_SCHPO

40. phosphatidylinositol 4-kinase (1-16:1, 2-18:1), cell envelope (arm) (arm_r_2825)
   ATP + 1-phosphatidyl-1D-myo-inositol (1-16:1, 2-18:1) -> pmet_r_2825  (cell envelope)
   Genes: LSB6_SCHPO or STT4_SCHPO

41. phosphatidylinositol 4-kinase (1-16:1, 2-18:1), cell envelope (No1) (r_2825No1)
   0.00010028 prot_Q9UT42 [cytoplasm] + pmet_r_2825 [cell envelope] -> H+ [cell envelope] + ADP [cell envelope] + 1-phosphatidyl-1D-myo-inositol 4-phosphate (1-16:1, 2-18:1) [cell envelope]
   Genes: LSB6_SCHPO

42. PI 4-P 5-kinase (1-16:1, 2-18:1), cell envelope (No1) (r_2873No1)
   ATP [cell envelope] + 1-phosphatidyl-1D-myo-inositol 4-phosphate (1-16:1, 2-18:1) [cell envelope] + 0.00015525 prot_O13853 [cytoplasm] -> H+ [cell envelope] + ADP [cell envelope] + 1-phosphatidyl-1D-myo-inositol 4,5-bisphosphate (1-16:1, 2-18:1) [cell envelope]
   Genes: ITS3_SCHPO

43. phosphatidylinositol 4-kinase (1-16:1, 2-18:1), cell envelope (No2) (r_2825No2)
   0.00010028 prot_Q9USR3 [cytoplasm] + pmet_r_2825 [cell envelope] -> H+ [cell envelope] + ADP [cell envelope] + 1-phosphatidyl-1D-myo-inositol 4-phosphate (1-16:1, 2-18:1) [cell envelope]
   Genes: STT4_SCHPO

44. phosphatidylinositol 4-kinase (1-18:0, 2-18:1), cell envelope (arm) (arm_r_2826)
   ATP + 1-phosphatidyl-1D-myo-inositol (1-18:0, 2-18:1) -> pmet_r_2826  (cell envelope)
   Genes: LSB6_SCHPO or STT4_SCHPO

45. phosphatidylinositol 4-kinase (1-18:0, 2-18:1), cell envelope (No1) (r_2826No1)
   0.00010028 prot_Q9UT42 [cytoplasm] + pmet_r_2826 [cell envelope] -> H+ [cell envelope] + ADP [cell envelope] + 1-phosphatidyl-1D-myo-inositol 4-phosphate (1-18:0, 2-18:1) [cell envelope]
   Genes: LSB6_SCHPO

46. PI 4-P 5-kinase (1-18:0, 2-18:1), cell envelope (No1) (r_2874No1)
   ATP [cell envelope] + 1-phosphatidyl-1D-myo-inositol 4-phosphate (1-18:0, 2-18:1) [cell envelope] + 0.00015525 prot_O13853 [cytoplasm] -> H+ [cell envelope] + ADP [cell envelope] + 1-phosphatidyl-1D-myo-inositol 4,5-bisphosphate (1-18:0, 2-18:1) [cell envelope]
   Genes: ITS3_SCHPO

47. phosphatidylinositol 4-kinase (1-18:0, 2-18:1), cell envelope (No2) (r_2826No2)
   0.00010028 prot_Q9USR3 [cytoplasm] + pmet_r_2826 [cell envelope] -> H+ [cell envelope] + ADP [cell envelope] + 1-phosphatidyl-1D-myo-inositol 4-phosphate (1-18:0, 2-18:1) [cell envelope]
   Genes: STT4_SCHPO

48. phosphatidylinositol 4-kinase (1-18:1, 2-18:1), cell envelope (arm) (arm_r_2827)
   ATP + 1-phosphatidyl-1D-myo-inositol (1-18:1, 2-18:1) -> pmet_r_2827  (cell envelope)
   Genes: LSB6_SCHPO or STT4_SCHPO

49. phosphatidylinositol 4-kinase (1-18:1, 2-18:1), cell envelope (No1) (r_2827No1)
   0.00010028 prot_Q9UT42 [cytoplasm] + pmet_r_2827 [cell envelope] -> H+ [cell envelope] + ADP [cell envelope] + 1-phosphatidyl-1D-myo-inositol 4-phosphate (1-18:1, 2-18:1) [cell envelope]
   Genes: LSB6_SCHPO

50. PI 4-P 5-kinase (1-18:1, 2-18:1), cell envelope (No1) (r_2875No1)
   ATP [cell envelope] + 1-phosphatidyl-1D-myo-inositol 4-phosphate (1-18:1, 2-18:1) [cell envelope] + 0.00015525 prot_O13853 [cytoplasm] -> H+ [cell envelope] + ADP [cell envelope] + 1-phosphatidyl-1D-myo-inositol 4,5-bisphosphate (1-18:1, 2-18:1) [cell envelope]
   Genes: ITS3_SCHPO

51. phosphatidylinositol 4-kinase (1-18:1, 2-18:1), cell envelope (No2) (r_2827No2)
   0.00010028 prot_Q9USR3 [cytoplasm] + pmet_r_2827 [cell envelope] -> H+ [cell envelope] + ADP [cell envelope] + 1-phosphatidyl-1D-myo-inositol 4-phosphate (1-18:1, 2-18:1) [cell envelope]
   Genes: STT4_SCHPO

52. PI 4-P 5-kinase (1-16:0, 2-16:1), nucleus (No1) (r_2860No1)
   ATP [nucleus] + 1-phosphatidyl-1D-myo-inositol 4-phosphate (1-16:0, 2-16:1) [nucleus] + 0.00015525 prot_O13853 [cytoplasm] -> ADP [nucleus] + H+ [nucleus] + 1-phosphatidyl-1D-myo-inositol 4,5-bisphosphate (1-16:0, 2-16:1) [nucleus]
   Genes: ITS3_SCHPO

53. PI 4-P 5-kinase (1-16:1, 2-16:1), nucleus (No1) (r_2861No1)
   ATP [nucleus] + 1-phosphatidyl-1D-myo-inositol 4-phosphate (1-16:1, 2-16:1) [nucleus] + 0.00015525 prot_O13853 [cytoplasm] -> ADP [nucleus] + H+ [nucleus] + 1-phosphatidyl-1D-myo-inositol 4,5-bisphosphate (1-16:1, 2-16:1) [nucleus]
   Genes: ITS3_SCHPO

54. PI 4-P 5-kinase (1-18:0, 2-16:1), nucleus (No1) (r_2862No1)
   ATP [nucleus] + 1-phosphatidyl-1D-myo-inositol 4-phosphate (1-18:0, 2-16:1) [nucleus] + 0.00015525 prot_O13853 [cytoplasm] -> ADP [nucleus] + H+ [nucleus] + 1-phosphatidyl-1D-myo-inositol 4,5-bisphosphate (1-18:0, 2-16:1) [nucleus]
   Genes: ITS3_SCHPO

55. PI 4-P 5-kinase (1-18:1, 2-16:1), nucleus (No1) (r_2863No1)
   ATP [nucleus] + 1-phosphatidyl-1D-myo-inositol 4-phosphate (1-18:1, 2-16:1) [nucleus] + 0.00015525 prot_O13853 [cytoplasm] -> ADP [nucleus] + H+ [nucleus] + 1-phosphatidyl-1D-myo-inositol 4,5-bisphosphate (1-18:1, 2-16:1) [nucleus]
   Genes: ITS3_SCHPO

56. PI 4-P 5-kinase (1-16:0, 2-18:1), nucleus (No1) (r_2864No1)
   ATP [nucleus] + 1-phosphatidyl-1D-myo-inositol 4-phosphate (1-16:0, 2-18:1) [nucleus] + 0.00015525 prot_O13853 [cytoplasm] -> ADP [nucleus] + H+ [nucleus] + 1-phosphatidyl-1D-myo-inositol 4,5-bisphosphate (1-16:0, 2-18:1) [nucleus]
   Genes: ITS3_SCHPO

57. PI 4-P 5-kinase (1-16:1, 2-18:1), nucleus (No1) (r_2865No1)
   ATP [nucleus] + 1-phosphatidyl-1D-myo-inositol 4-phosphate (1-16:1, 2-18:1) [nucleus] + 0.00015525 prot_O13853 [cytoplasm] -> ADP [nucleus] + H+ [nucleus] + 1-phosphatidyl-1D-myo-inositol 4,5-bisphosphate (1-16:1, 2-18:1) [nucleus]
   Genes: ITS3_SCHPO

58. PI 4-P 5-kinase (1-18:0, 2-18:1), nucleus (No1) (r_2866No1)
   ATP [nucleus] + 1-phosphatidyl-1D-myo-inositol 4-phosphate (1-18:0, 2-18:1) [nucleus] + 0.00015525 prot_O13853 [cytoplasm] -> ADP [nucleus] + H+ [nucleus] + 1-phosphatidyl-1D-myo-inositol 4,5-bisphosphate (1-18:0, 2-18:1) [nucleus]
   Genes: ITS3_SCHPO

59. PI 4-P 5-kinase (1-18:1, 2-18:1), nucleus (No1) (r_2867No1)
   ATP [nucleus] + 1-phosphatidyl-1D-myo-inositol 4-phosphate (1-18:1, 2-18:1) [nucleus] + 0.00015525 prot_O13853 [cytoplasm] -> ADP [nucleus] + H+ [nucleus] + 1-phosphatidyl-1D-myo-inositol 4,5-bisphosphate (1-18:1, 2-18:1) [nucleus]
   Genes: ITS3_SCHPO